Pathway: Sulfur relay system - Acidianus ambivalens
KEGG pathway aamb04122
Organism: Acidianus ambivalens (Prokaryotes > Archaea > Thermoproteota > Acidianus)
Derived from the reference map by orthology, which does not show that the pathway is active here.
Class: Genetic Information Processing > Folding, sorting and degradation

[Interactions and regulation (reference wiring, genes placed by orthology)]
- D1866_05925 [moaX] binds D1866_01000 [moeB].
- D1866_05925 [moaX] activates D1866_05925 [moaX].

[Genes]
- moaA (D1866_01290): GTP 3',8-cyclase MoaA [K03639; EC 4.1.99.22]
- D1866_05925: MoaD family protein [K21142; EC 2.8.1.12]
- D1866_01000: HesA/MoeB/ThiF family protein [K21029; EC 2.7.7.80]
- moaC (D1866_10290): cyclic pyranopterin monophosphate synthase MoaC [K03637; EC 4.6.1.17]
- D1866_07160: molybdenum cofactor biosynthesis protein [K03638; EC 2.7.7.75]
- thiI (D1866_07295): tRNA 4-thiouridine(8) synthase ThiI [K03151; EC 2.8.1.4]
- D1866_06335: thiamine biosynthesis protein ThiS [K03154]
- D1866_03565: response regulator SirA
